Organism: Frigoriflavimonas asaccharolytica. Proteins placed by automatic annotation (unreviewed entries).

Sub-pathway: glycine from L-serine
Step 1 of 1: glycine hydroxymethyltransferase (EC 2.1.2.1). Genes: glyA (HNQ03_000301, A0A8J8G5R2)
  (6R)-5,10-methylene-5,6,7,8-tetrahydrofolate + glycine + H2O = (6S)-5,6,7,8-tetrahydrofolate + L-serine [RHEA:15481]

Pathway: glycine biosynthesis (amino-acid biosynthesis) in Frigoriflavimonas asaccharolytica.
